DNA replication in Acinetobacter nectaris CIP 110549

Class: Genetic information processing. Proteins placed by automatic annotation (unreviewed entries).

Member: ribonucleoside-diphosphate reductase (EC 1.17.4.1). Genes: P256_01016 (V2TR90), P256_01017 (V2TSE8)
  a 2'-deoxyribonucleoside 5'-diphosphate + [thioredoxin]-disulfide + H2O = a ribonucleoside 5'-diphosphate + [thioredoxin]-dithiol [RHEA:23252]
